Amino acids and related molecules in Bacillus eiseniae FJAT 2352
Subsystem of EMBL GEMs Bacillus eiseniae FJAT 2352, a genome-scale metabolic model of Bacillus eiseniae FJAT 2352. It holds 27 reactions and 23 genes.
The model file names no subsystems; reactions are grouped by the subsystem or pathway that their identifiers have in BiGG, VMH, KEGG or MetaCyc, so a group may be only a fragment of its pathway.

1. Tetrahydrodipicolinate acetyltransferase, EC 2.3.1.-, 2.3.1.89
   Acetyl-CoA + H2O + 2,3,4,5-Tetrahydrodipicolinate -> CoA + N Acetyl L 2 amino 6 oxopimelate  (cytosol)
   Genes: WP_066196767.1

2. Acetyl L L diaminopimelate aminotransferase
   L-Glutamate + N Acetyl L 2 amino 6 oxopimelate -> 2-Oxoglutarate + N6 Acetyl LL 2 6 diaminopimelate  (cytosol)
   Genes: WP_066196745.1

3. N6 acetyl LL 2 6 diaminoheptanedioate amidohydrolase
   H2O + N6 Acetyl LL 2 6 diaminopimelate <-> LL-2,6-Diaminoheptanedioate + Acetate  (cytosol)
   Genes: WP_066196768.1

4. Ornithine transaminase, EC 2.6.1.13
   2-Oxoglutarate + L Ornithine -> L-Glutamate + L-Glutamate 5-semialdehyde  (cytosol)
   Genes: WP_066194890.1

5. Histidinol phosphate transaminase, EC 2.6.1.9
   L-Glutamate + 3-(Imidazol-4-yl)-2-oxopropyl phosphate -> 2-Oxoglutarate + H+ + L-Histidinol phosphate  (cytosol)
   Genes: WP_066189957.1 or WP_066200576.1

6. Ornithine transacetylase, EC 2.3.1.35
   N2-Acetyl-L-ornithine + L-Glutamate <-> N-Acetyl-L-glutamate + L Ornithine  (cytosol)
   Genes: WP_066196191.1

7. Ornithine carbamoyltransferase, EC 2.1.3.3
   Carbamoyl phosphate + L Ornithine <-> L-Citrulline + H+ + Phosphate  (cytosol)
   Genes: WP_066196209.1

8. Arginase, EC 3.5.3.1
   L-Arginine + H2O -> Urea + L Ornithine  (cytosol)
   Genes: WP_066192375.1

9. D alanyl aminopeptidase, EC 3.4.13.22
   D-Alanyl-D-alanine + H2O -> 2 D-Alanine  (extracellular space)
   Genes: WP_066192835.1

10. Dihydroxy acid dehydratase  2 3 dihydroxy 3 methylpentanoate
   (R)-2,3-Dihydroxy-3-methylpentanoate -> H2O + R 2 Oxo 3 methylpentanoate  (cytosol)

11. Isoleucine dehydrogenase, EC 1.4.1.20, 1.4.1.9
   H2O + L-Isoleucine + NAD+ <-> H+ + NADH + Ammonium + R 2 Oxo 3 methylpentanoate  (cytosol)
   Genes: WP_066201029.1

12. 2 3 diketo 5 methylthiopentyl 1 phosphate enolase, EC 3.1.3.77, 5.3.2.5
   2,3-diketo-5-methylthio-1-phosphopentane <-> H+ + 2 hydroxy 3 keto 5 methylthiopentenyl 1 phosphate  (cytosol)
   Genes: WP_066194849.1

13. 2 hydroxy 3 keto 5 methylthiopentenyl 1 phosphate phophatase
   H2O + 2 hydroxy 3 keto 5 methylthiopentenyl 1 phosphate -> H+ + Phosphate + 1 2 dihydroxy 3 keto 5 methylthiopentene  (cytosol)
   Genes: WP_066194848.1

14. Gamma glutamyltransferase, EC 3.4.19, 3.4.19.13
   Reduced glutathione + H2O <-> Cys-Gly + L-Glutamate  (extracellular space)
   Genes: WP_066189678.1

15. 3 hydroxyisobutyrate dehydrogenase
   NAD+ + 3-Hydroxy-2-methylpropanoate -> H+ + NADH + 2R 2 Methyl 3 oxopropanoate  (cytosol)

16. Imidazole glycerol 3 phosphate synthase, EC 2.4.2.-, 4.1.3.-, 4.3.2.
   L-Glutamine + 5-[(5-phospho-1-deoxyribulos-1-ylamino)methylideneamino]-1-(5-phosphoribosyl)imidazole-4-carboxamide -> 5-Amino-1-(5-Phospho-D-ribosyl)imidazole-4-carboxamide + D-erythro-1-(Imidazol-4-yl)glycerol 3-phosphate + L-Glutamate + 2 H+  (cytosol)
   Genes: WP_066189961.1

17. Imidazoleglycerol phosphate dehydratase, EC 4.2.1.19
   D-erythro-1-(Imidazol-4-yl)glycerol 3-phosphate + H+ -> H2O + 3-(Imidazol-4-yl)-2-oxopropyl phosphate  (cytosol)
   Genes: WP_066189954.1

18. Imidazolonepropionase, EC 3.5.2, 3.5.2.7
   H2O + 4-Imidazolone-5-propanoate -> N-Formimidoyl-L-glutamate  (cytosol)
   Genes: WP_066198596.1

19. Methylmalonate semialdehyde dehydrogenase  acylating
   CoA + NAD+ + S Methylmalonate semialdehyde -> CO2 + NADH + Propanoyl-CoA  (cytosol)
   Genes: WP_066189610.1

20. Phosphoribosyl AMP cyclohydrolase, EC 3.5.4.19
   H+ + H2O + 1-(5-Phosphoribosyl)-AMP -> 1-(5-Phosphoribosyl)-5-[(5-phosphoribosylamino)methylideneamino]imidazole-4-carboxamide  (cytosol)
   Genes: WP_066189964.1

21. O succinylhomoserine lyase  methanethiol, EC 4.2.99.9
   O-Succinyl-L-homoserine + Methanethiol -> H+ + L-Methionine + Succinate  (cytosol)

22. L methionine R oxide  H2O2
   Hydrogen peroxide + L-Methionine -> H2O + L methionine R oxide  (cytosol)
   Genes: WP_066200180.1

23. L methionine R oxide reductase  trdrd
   Reduced thioredoxin + L methionine R oxide -> H2O + L-Methionine + Oxidized thioredoxin  (cytosol)
   Genes: WP_066200180.1

24. L methionine S oxide reductase  H2O2
   Hydrogen peroxide + L-Methionine -> H2O + L Methionine S oxide  (cytosol)
   Genes: WP_066200185.1

25. L methionine S oxide reductase  trdrd, EC 1.8.4.13, 1.8.4.14
   Reduced thioredoxin + L Methionine S oxide -> H2O + L-Methionine + Oxidized thioredoxin  (cytosol)
   Genes: WP_066200185.1

26. Tryptophanase  L cysteine, EC 4.4.1.1, 4.4.1.28, 4.4.1.8
   L-Cysteine + H2O -> H+ + Hydrogen sulfide + Ammonium + Pyruvate  (cytosol)
   Genes: WP_066191886.1

27. 2 keto 4 methylthiobutyrate transamination
   L-Aspartate + 2-keto-4-methylthiobutyrate -> L-Methionine + Oxaloacetate  (cytosol)
   Genes: WP_066193633.1